One subsystem of AGORA2 Bacteroides gallinarum DSM 18171 JCM 13658, a genome-scale metabolic model of Bacteroides gallinarum DSM 18171 JCM 13658, version 2.01: 12 reactions and 4 genes.

reaction | equation | compartment | EC | gene rule | PMID
1-deoxy-D-xylulose 5-phosphate synthase | Glyceraldehyde 3-phosphate + H+ + Pyruvate => CO2 + 1-deoxy-D-xylulose 5-phosphate | cytosol | 4.1.3.37 | - | -
1-deoxy-D-xylulose reductoisomerase, reversible | 1-deoxy-D-xylulose 5-phosphate + H+ + NADPH <=> 2-C-methyl-D-erythritol 4-phosphate + NADP+ | cytosol | 1.1.1.267 | JCM13658_RS09540 | -
2-C-methyl-D-erythritol 4-phosphate cytidylyltransferase | 2-C-methyl-D-erythritol 4-phosphate + CTP + H+ => 4-(cytidine 5-diphospho)-2-C-methyl-D-erythritol + Diphosphate | cytosol | 2.7.7.60 | JCM13658_RS12825 | -
4-(cytidine 5-diphospho)-2-C-methyl-D-erythritol kinase | 4-(cytidine 5-diphospho)-2-C-methyl-D-erythritol + ATP => 2-phospho-4-(cytidine 5-diphospho)-2-C-methyl-D-erythritol + ADP + H+ | cytosol | 2.7.1.148 | - | -
2-C-methyl-D-erythritol 2,4-cyclodiphosphate synthase | 2-phospho-4-(cytidine 5-diphospho)-2-C-methyl-D-erythritol => 2-C-methyl-D-erythritol 2,4-cyclodiphosphate + CMP | cytosol | 4.6.1.12 | JCM13658_RS12440 | -
2C-methyl-D-erythritol 2,4 cyclodiphosphate dehydratase | 2-C-methyl-D-erythritol 2,4-cyclodiphosphate + NADH => 1-hydroxy-2-methyl-2-(E)-butenyl 4-diphosphate + H2O + NAD+ | cytosol | 1.17.7.1 | - | -
1-hydroxy-2-methyl-2-(E)-butenyl 4-diphosphate reductase (dmpp) | 1-hydroxy-2-methyl-2-(E)-butenyl 4-diphosphate + H+ + NADH => Dimethylallyl diphosphate + H2O + NAD+ | cytosol | 1.17.1.2 | JCM13658_RS04095 | -
4-hydroxy-3-methylbut-2-enyl diphosphate reductase (NADP), reversible | 1-hydroxy-2-methyl-2-(E)-butenyl 4-diphosphate + H+ + NADPH <=> Dimethylallyl diphosphate + H2O + NADP+ | cytosol | 1.17.1.2 | JCM13658_RS04095 | -
1-hydroxy-2-methyl-2-(E)-butenyl 4-diphosphate reductase (ipdp) | 1-hydroxy-2-methyl-2-(E)-butenyl 4-diphosphate + H+ + NADH => H2O + Isopentenyl diphosphate + NAD+ | cytosol | 1.17.1.2 | JCM13658_RS04095 | -
all-trans-Heptaprenyltransferase | all-trans-Heptaprenyl diphosphate + Isopentenyl diphosphate => all-trans-Octaprenyl diphosphate + Diphosphate | cytosol | 2.5.1.90 | - | -
prenyl transferase | Farnesyl diphosphate + 4 Isopentenyl diphosphate => all-trans-Heptaprenyl diphosphate + 4 Diphosphate | cytosol | 2.5.1.30 | - | -
isopentenyl-diphosphateNAD(P)+ oxidoreductase | 1-hydroxy-2-methyl-2-(E)-butenyl 4-diphosphate + H+ + NADPH => H2O + Isopentenyl diphosphate + NADP+ | cytosol | 1.17.1.2 | JCM13658_RS04095 | -

Subsystem: Terpenoid backbone biosynthesis